Organism: Candidatus Entotheonella gemina. Proteins placed by automatic annotation (unreviewed entries).

Sub-pathway: UMP from uracil
Step 1 of 1: uracil phosphoribosyltransferase (EC 2.4.2.9). Genes: upp (ETSY2_32600, W4M1E9)
  UMP + diphosphate = 5-phospho-alpha-D-ribose 1-diphosphate + uracil [RHEA:13017]

Pathway: UMP biosynthesis via salvage pathway (pyrimidine metabolism) in Candidatus Entotheonella gemina.
